Carbon fixation in photosynthetic organisms - Borrelia lusitaniae
KEGG pathway blus00710
Organism: Borrelia lusitaniae (Prokaryotes > Bacteria > Spirochaetota > Borreliella)
The steps and any description are KEGG's general ones. This genome's genes are matched to them by orthology.
Class: Metabolism > Energy metabolism

Reactions:
* 3-Phospho-D-glycerate => 3-Phospho-D-glyceroyl phosphate. ATP + 3-Phospho-D-glycerate <=> ADP + 3-Phospho-D-glyceroyl phosphate (R01512, EC 2.7.2.3). Catalysed by phosphoglycerate kinase: QIA24_00980.
* 3-Phospho-D-glyceroyl phosphate => D-Glyceraldehyde 3-phosphate. D-Glyceraldehyde 3-phosphate + Orthophosphate + NAD+ <=> 3-Phospho-D-glyceroyl phosphate + NADH + H+ (R01061, EC 1.2.1.12). Catalysed by glyceraldehyde 3-phosphate dehydrogenase (phosphorylating): gap (QIA24_00985).
* D-Glyceraldehyde 3-phosphate <=> Glycerone phosphate (R01015, EC 5.3.1.1). Catalysed by triosephosphate isomerase (TIM): tpiA (QIA24_00975).
* D-Glyceraldehyde 3-phosphate + Glycerone phosphate => D-Fructose 1,6-bisphosphate. D-Fructose 1,6-bisphosphate <=> Glycerone phosphate + D-Glyceraldehyde 3-phosphate (R01068, EC 4.1.2.13). Catalysed by fructose-bisphosphate aldolase, class II: fbaA (QIA24_02910).
* D-Erythrose 4-phosphate + Glycerone phosphate => Sedoheptulose 1,7-bisphosphate. Sedoheptulose 1,7-bisphosphate <=> Glycerone phosphate + D-Erythrose 4-phosphate (R01829, EC 4.1.2.13). Catalysed by fructose-bisphosphate aldolase, class II: fbaA.
* D-Ribose 5-phosphate <=> D-Ribulose 5-phosphate (R01056, EC 5.3.1.6). Catalysed by ribose 5-phosphate isomerase A: rpiA (QIA24_04015).
